Organism: Campylobacter showae CSUNSWCD
Category: Metabolite Pathway / Metabolic
Propagated by homology from SMP0000926

Description
The biosynthesis of phosphoribosyl pyrophosphate begins as a product of the pentose phosphate and D-ribose 5-phosphate interaction. When catalyzed with a phosphopentomutase, the product is a ribose 1-phosphate. Ribose 1-phosphate can interact spontaneously with ATP resulting in a release of hydrogen ion, ADP and a ribose 1,5-biphosphate. Ribose 1,5-biphosphate is then phosphorylated through a ribose 1,5-bisphosphokinase resulting in the release of ADP and phosphoribosyl pyrophosphate. Phosphoribosyl pyrophosphate will then participate in the purine nucleotides de novo biosynthesis pathway. Alternatively pentose phosphate and D-ribose 5-phosphate's interaction can be phosphorylated through an ATP driven ribose-phosphate diphosphokinase resulting in a release of a hydrogen ion, an AMP and a phosphoribosyl pyrophosphate which will again participate in the purine nucleotides de novo biosynthesis pathway.

Reactions among these elements
1. D-Ribose 5-phosphate + Adenosine triphosphate => Adenosine monophosphate + Hydrogen Ion + Phosphoribosyl pyrophosphate; enzyme: ribose-phosphate pyrophosphokinase

Proteins
Ribose-phosphate pyrophosphokinase; Guanylate kinase

Genes in the diagram
prs, CSUNSWCD_1392, gmk

Compounds and other labels in the diagram
Adenosine diphosphate; Adenosine monophosphate; Adenosine triphosphate; D-Ribose 5-phosphate; Hydrogen Ion; Magnesium; Phosphate; Phosphoribosyl pyrophosphate; Protein; Ribose 1,5-bisphosphate; Ribose 1-phosphate

Pathway: PRPP Biosynthesis (SMP0438729)